Streptomycin biosynthesis - Amygdalobacter indicium
KEGG pathway aim00521
Organism: Amygdalobacter indicium (Prokaryotes > Bacteria > Clostridia > Amygdalobacter)
Derived from the reference map by orthology, which does not show that the pathway is active here.
Only part of this genome's gene assignments is listed here.
Class: Metabolism > Biosynthesis of other secondary metabolites

[Reactions]
- D-Glucose 1-phosphate <=> D-Glucose 6-phosphate (R08639, EC 5.4.2.2). Catalysed by phosphoglucomutase: PYS61_05300, PYS61_06115.
- 1D-myo-Inositol 3-phosphate => myo-Inositol. 1D-myo-Inositol 3-phosphate + H2O <=> myo-Inositol + Orthophosphate (R01187, EC 3.1.3.25). Catalysed by myo-inositol-1(or 4)-monophosphatase: PYS61_03075.
- D-Glucose => D-Glucose 6-phosphate. ATP + D-Glucose <=> ADP + D-Glucose 6-phosphate (R00299, EC 2.7.1.1). Catalysed by hexokinase: PYS61_05460.
